Glycerophospholipid metabolism in Paenibacillus sacheonensis

Class: Membrane lipid metabolism. Proteins placed by automatic annotation (unreviewed entries).

Member: glycerol-3-phosphate dehydrogenase [NAD(P)(+)] (EC 1.1.1.94); glycerol-3-phosphate dehydrogenase (NAD(+)) (EC 1.1.1.8). Genes: gpsA (GT003_08535, A0A7X5C139)
  sn-glycerol 3-phosphate + NAD(+) = dihydroxyacetone phosphate + NADH + H(+) [RHEA:11092]
  sn-glycerol 3-phosphate + NADP(+) = dihydroxyacetone phosphate + NADPH + H(+) [RHEA:11096]
